Organism: Glycine max
Source: MapMan bin assignment (MapMan store resource 533)

Genes assigned to this bin (2):
- LOC100782537 (basic leucine zipper and W2 domain-containing protein 2)
- LOC100789838 (basic leucine zipper and W2 domain-containing protein 2-like)

MapMan bin: Protein biosynthesis > translation initiation > Pre-Initiation Complex (PIC) module > eIF2 Met-tRNA binding factor activity > regulatory factor (eIF5C)
Identifier: 17.3.1.2.3
Parent bin: Protein biosynthesis > translation initiation > Pre-Initiation Complex (PIC) module > eIF2 Met-tRNA binding factor activity
